Inorganic Ion Transport and Metabolism in Flavobacterium haoranii DSM 22807
Subsystem of EMBL GEMs Flavobacterium haoranii DSM 22807, a genome-scale metabolic model of Flavobacterium haoranii DSM 22807. It holds 34 reactions and 12 genes.
The model file names no subsystems; reactions are grouped by the subsystem or pathway that their identifiers have in BiGG, VMH, KEGG or MetaCyc, so a group may be only a fragment of its pathway.

reaction | equation | compartment | EC | gene rule | PMID
Arsenate reductase | Arsenate + 2 Reduced glutathione -> Arsenite + Oxidized glutathione + H2O | cytosol | 1.20.4.1 | WP_072783615.1 | -
Calcium / sodium antiporter (1:1) | Calcium [cytosol] + Sodium [periplasm] <-> Sodium [cytosol] + Calcium [periplasm] | several | - | WP_072785491.1 | -
Chloride transport out via proton antiport (2:1) (periplasm) | H+ [cytosol] + 2 Chloride [periplasm] -> 2 Chloride [cytosol] + H+ [periplasm] | several | - | WP_072784108.1 | -
Cuprous Oxidase (Cu+1) | 4 Cu+ + 4 H+ + O2 -> 4 Cu2+ + 2 H2O | periplasm | 1.16.3 | WP_072780898.1 | -
Copper transport in via permease (no H+) | Cu2+ [periplasm] -> Cu2+ [cytosol] | several | - | WP_072782668.1 | -
Iron (II) transport via ABC system (periplasm) | ATP [cytosol] + H2O [cytosol] + Fe2+ [periplasm] -> ADP [cytosol] + Fe2+ [cytosol] + H+ [cytosol] + Phosphate [cytosol] | several | - | WP_072784435.1 or WP_072784576.1 | -
Iron (+2) transport in via permease (no H+) | Fe2+ [periplasm] -> Fe2+ [cytosol] | several | - | WP_072782668.1 | -
Fe-enterobactin transport via ABC system (periplasm) | ATP [cytosol] + H2O [cytosol] + Fe-enterobactin [periplasm] -> ADP [cytosol] + Fe-enterobactin [cytosol] + H+ [cytosol] + Phosphate [cytosol] | several | 3.6.3.34 | - | -
Fe-enterobactin reduction (Fe(III)-unloading) | 2 Fe-enterobactin + Reduced riboflavin -> 2 Enterochelin + 2 Fe2+ + 2 H+ + Riboflavin | cytosol | - | - | -
Enterochelin transport (secretion periplasm) | Enterochelin [periplasm] + H+ [periplasm] -> H+ [cytosol] + Enterochelin [extracellular space] | several | - | WP_072782832.1 | -
Ferroxidase | 4 Fe2+ + 4 H+ + O2 -> 4 Fe3+ + 2 H2O | periplasm | 1.16.3.1 | WP_072780898.1 | -
Potassium transport in via proton symport (periplasm) | H+ [periplasm] + Potassium [periplasm] -> H+ [cytosol] + Potassium [cytosol] | several | - | WP_072785448.1 | -
Ammonia reversible transport (periplasm) | Ammonium [periplasm] <-> Ammonium [cytosol] | several | - | none (spontaneous) | -
Nickle (Ni+2) transport out via proton antiport (periplasm) | Nickel [cytosol] + H+ [periplasm] -> H+ [cytosol] + Nickel [periplasm] | several | - | WP_072784133.1 | -
Nitrate transport in via nitrite antiport (periplasm) | Nitrite [cytosol] + Nitrate [periplasm] -> Nitrate [cytosol] + Nitrite [periplasm] | several | - | - | -
O2 transport via diffusion (periplasm) | O2 [periplasm] <-> O2 [cytosol] | several | - | none (spontaneous) | -
Salmochelin s2 Fe III import | H+ [periplasm] + Salmochelin-S2-Fe-III [extracellular space] -> H+ [cytosol] + Salmochelin-S2-Fe-III [periplasm] | several | - | WP_072784321.1 | -
Salmochelin s2 Fe III transport via ABC system periplasm | ATP [cytosol] + H2O [cytosol] + Salmochelin-S2-Fe-III [periplasm] -> ADP [cytosol] + H+ [cytosol] + Phosphate [cytosol] + Salmochelin-S2-Fe-III [cytosol] | several | - | - | -
Salmochelin s2 Fe III reduction and offloading | Reduced riboflavin + 2 Salmochelin-S2-Fe-III -> 2 Fe2+ + 2 H+ + Riboflavin + 2 Salmochelin-S2 | cytosol | - | - | -
Salmochelin s2 hydrolase | H2O + Salmochelin-S2 -> Salmochelin-S1 + Salmochelin-SX | cytosol | - | - | -
Salmochelin s1 hydrolase | H2O + Salmochelin-S1 -> 2,3-dihydroxybenzoylserine + Salmochelin-SX | cytosol | - | - | -
Salmochelin S4 Fe III transport via ABC system periplasm | ATP [cytosol] + H2O [cytosol] + Salmochelin-S4-Fe-III [periplasm] -> ADP [cytosol] + H+ [cytosol] + Phosphate [cytosol] + Salmochelin-S4-Fe-III [cytosol] | several | - | - | -
Salmochelin S4 Fe III reduction Fe III unloading | Reduced riboflavin + 2 Salmochelin-S4-Fe-III -> 2 Fe2+ + 2 H+ + Riboflavin + 2 Salmochelin-S4 | cytosol | - | - | -
Salmochelin S4 transport secretion periplasm | H+ [periplasm] + Salmochelin-S4 [periplasm] -> H+ [cytosol] + Salmochelin-S4 [extracellular space] | several | - | - | -
Sulfate transport in via proton symport (periplasm to cytoplasm) | H+ [periplasm] + Sulfate [periplasm] -> H+ [cytosol] + Sulfate [cytosol] | several | - | - | -
Cadmium (Cd+2) transport out via proton antiport (periplasm) | Cadmium [cytosol] + H+ [periplasm] -> H+ [cytosol] + Cadmium [periplasm] | several | - | WP_072784133.1 | -
Cadmium (+2) transport in via permease (no H+) | Cadmium [periplasm] -> Cadmium [cytosol] | several | - | WP_072782668.1 | -
Cobalt (Co+2) transport out via proton antiport (periplasm) | Co2+ [cytosol] + H+ [periplasm] -> H+ [cytosol] + Co2+ [periplasm] | several | - | WP_072784133.1 | -
Cobalt transport in via permease (no H+) | Co2+ [periplasm] -> Co2+ [cytosol] | several | - | WP_072782668.1 | -
Manganese (Mn+2) transport out via proton antiport (periplasm) | Mn2+ [cytosol] + H+ [periplasm] -> H+ [cytosol] + Mn2+ [periplasm] | several | - | WP_072784133.1 | -
Manganese transport in via permease (no H+) | Mn2+ [periplasm] -> Mn2+ [cytosol] | several | - | WP_072782668.1 | -
Zinc (Zn+2) ABC transporter, efflux (periplasm) | ATP [cytosol] + H2O [cytosol] + Zinc [cytosol] -> ADP [cytosol] + H+ [cytosol] + Phosphate [cytosol] + Zinc [periplasm] | several | 3.6.3.5 | WP_072780918.1 | -
Zinc transport in via permease (no H+) | Zinc [periplasm] -> Zinc [cytosol] | several | - | WP_072782668.1 | -
Zinc (Zn+2) transport out via proton antiport (periplasm) | Zinc [cytosol] + H+ [periplasm] -> H+ [cytosol] + Zinc [periplasm] | several | - | WP_072784133.1 | -